CTP biosynthesis via de novo pathway in Micromonospora coxensis

Class: Pyrimidine metabolism. Proteins placed by automatic annotation (unreviewed entries).

Sub-pathway: UDP from UMP (UMPK route)
Step 1 of 1: UMP kinase (EC 2.7.4.22). Genes: pyrH (GA0070614_4637, A0A1C5JIN1)
  UMP + ATP = UDP + ADP [RHEA:24400]

Sub-pathway: CTP from UDP
Step 2 of 2: CTP synthase (glutamine hydrolyzing) (EC 6.3.4.2). Genes: pyrG (GA0070614_5439, A0A1C5JVY3)
  UTP + L-glutamine + ATP + H2O = CTP + L-glutamate + ADP + phosphate + 2 H(+) [RHEA:26426]
  L-glutamine + H2O = L-glutamate + NH4(+) [RHEA:15889]
  UTP + NH4(+) + ATP = CTP + ADP + phosphate + 2 H(+) [RHEA:16597]
